L-nicotianamine biosynthesis

Organism: Arabidopsis thaliana Ler
Source: LerCyc enzyme list, placed on PMN pathways by enzyme name (computationally predicted pathway/genome database)

Identifier: PWY-5957
Synonyms: NA biosynthesis
Pathway class: Secondary Metabolite Biosynthesis
Evidence in the reference record: experimental
References: PMID 14690510

Summary (from the reference record of this pathway):
L-nicotianamine (NA) is ubiquitous throughout the plant kingdom acting as general chelator and is implicated in the maintenance of Fe homeostasis. Several studies have shown that L-nicotianamine is involved in long distance transport of metal ions and is directly associated with the regulation of metal transfer within cells [PMID 12782722]. L-nicotianamine is present in all plant organs but is never secreted out. Thus, NA has a physiological role in iron-trafficking internally [PMID 10069850]. Studies with transgenic Nicotiana tabacum plants have shown that L-nicotianamine affects flower morphogenesis at very low concentrations, normal flower development requires higher NA concentrations. L-nicotianamine and iron are required for normal flower development [PMID 12782722].

Reaction steps:
1. S-adenosyl-L-methionine => 3 H+ + L-nicotianamine + 3 S-methyl-5'-thioadenosine (EC 2.5.1.43; 2.5.1.43-RXN)
   enzyme: nicotianamine synthase, encoded by GENE-AXX17_AT5G04410, GENE-AXX17_AT5G55250, GENE-AXX17_AT1G51140, GENE-AXX17_AT1G09110

Genes (4): GENE-AXX17_AT5G04410, GENE-AXX17_AT5G55250, GENE-AXX17_AT1G51140, GENE-AXX17_AT1G09110
